Lipid IV(A) biosynthesis in Oricola cellulosilytica

Class: Glycolipid biosynthesis. Proteins placed by automatic annotation (unreviewed entries).

Sub-pathway: lipid IV(A) from (3R)-3-hydroxytetradecanoyl-[acyl-carrier-protein] and UDP-N-acetyl-alpha-D-glucosamine
Step 1 of 6: acyl-[acyl-carrier-protein]--UDP-N-acetylglucosamine O-acyltransferase (EC 2.3.1.129). Genes: lpxA (E0D97_14495, A0A4V2MNK7)
  a (3R)-hydroxyacyl-[ACP] + UDP-N-acetyl-alpha-D-glucosamine = a UDP-3-O-[(3R)-3-hydroxyacyl]-N-acetyl-alpha-D-glucosamine + holo-[ACP] [RHEA:67812]
Step 2 of 6: UDP-3-O-acyl-N-acetylglucosamine deacetylase (EC 3.5.1.108). Genes: lpxC (E0D97_06750, A0A4R0PFR4)
  a UDP-3-O-[(3R)-3-hydroxyacyl]-N-acetyl-alpha-D-glucosamine + H2O = a UDP-3-O-[(3R)-3-hydroxyacyl]-alpha-D-glucosamine + acetate [RHEA:67816]
Step 6 of 6: tetraacyldisaccharide 4'-kinase (EC 2.7.1.130). Genes: lpxK (E0D97_04345, A0A4R0PI22)
  a lipid A disaccharide + ATP = a lipid IVA + ADP + H(+) [RHEA:67840]
